L-homocysteine biosynthesis in Nocardia tenerifensis

Class: Amino-acid biosynthesis. Proteins placed by automatic annotation (unreviewed entries).

Sub-pathway: L-homocysteine from S-adenosyl-L-homocysteine
Step 1 of 1: adenosylhomocysteinase (EC 3.13.2.1). Genes: ahcY (DFR70_102669, A0A318K7R8)
  S-adenosyl-L-homocysteine + H2O = L-homocysteine + adenosine [RHEA:21708]
